EMBL GEMs Lactobacillus secaliphilus DSM 17896: Cysteine Metabolism
Organism: Lactobacillus secaliphilus DSM 17896
6 reactions and 6 genes.
The model file names no subsystems; reactions are grouped by the subsystem or pathway that their identifiers have in BiGG, VMH, KEGG or MetaCyc, so a group may be only a fragment of its pathway.

reaction | equation | compartment | EC | gene rule | PMID
AMPTASECG: Alanyl aminopeptidase (cys-gly) | Cys-Gly + H2O => L-Cysteine + Glycine | cytosol | 3.4.13.18 | WP_057739873.1 or WP_057740270.1 | -
CYSDSF: Cysteine desulfurase | L-Cysteine => L-Alanine + Sulfur | cytosol | - | WP_057740270.1 | -
SADT2: Sulfate adenyltransferase | ATP + GTP + H2O + Sulfate => Adenosine 5'-phosphosulfate + GDP + Phosphate + Diphosphate | cytosol | 2.7.7.4 | WP_057740891.1 | -
ADSK: Adenylyl-sulfate kinase | Adenosine 5'-phosphosulfate + ATP => ADP + H+ + 3'-Phosphoadenylyl sulfate | cytosol | 2.7.1.25 | WP_057741641.1 | -
PAPSR: Phosphoadenylyl-sulfate reductase (thioredoxin) | 3'-Phosphoadenylyl sulfate + Reduced thioredoxin => 2 H+ + Adenosine 3',5'-bisphosphate + Sulfite + Oxidized thioredoxin | cytosol | 1.8.4.8 | WP_057739451.1 or WP_057741767.1 | -
BPNT: 3',5'-bisphosphate nucleotidase | H2O + Adenosine 3',5'-bisphosphate => AMP + Phosphate | cytosol | 3.1.3.7 | - | -